LPS core biosynthesis in Mesorhizobium amorphae CCNWGS0123

Class: Bacterial outer membrane biogenesis. Proteins placed by automatic annotation (unreviewed entries).

Member: lipid IVA 3-deoxy-D-manno-octulosonic acid transferase (EC 2.4.99.12). Genes: MEA186_30327 (G6YJ88)
  lipid IVA (E. coli) + CMP-3-deoxy-beta-D-manno-octulosonate = alpha-Kdo-(2->6)-lipid IVA (E. coli) + CMP + H(+) [RHEA:28066]
